# Amino acid metabolism > biosynthesis > aspartate family > asparagine > omega-amidase

Organism: Tripterygium wilfordii
Source: MapMan bin assignment (PLAZA 5.0)

Genes assigned to this bin (2):
- TWI34G1008
- TWI63G1842

Identifier: 4.1.2.1.4
Parent bin: Amino acid metabolism > biosynthesis > aspartate family > asparagine
